Photosystem II in Tabrizicola piscis K13M18

Genome GCF_003940805.1 (Alphaproteobacteria); 1 of 26 orthologous groups present.

- PsbD, Photosystem II reaction center D2, PsbD (COG5719): EI545_RS18975 (WP_125326930.1, 282 aa), EI545_RS18980 (WP_125326931.1, 307 aa)
Not found in this genome: PsbA (COG5716), PsbB (COG5717), PsbC (COG5718), PsbE (COG5720), PsbF (COG5721), PsbH (COG5722), PsbI (COG5723), PsbJ (COG5724), PsbK (COG5725), PsbL (COG5726), PsbM (COG5727), PsbN (COG5728), PsbO (COG5729), PsbP (COG5730), PsbT (COG5731), PsbW (COG5732), PsbX (COG5733), PsbY (COG5734), PsbZ (COG5735), Psb27 (COG5736), PsbU (COG5737), PsbV (COG5738), PsbQ (COG5739), THF1 (COG5740), Ycf12 (COG5741)
